One subsystem of AGORA2 Selenomonas sputigena ATCC 35185, a genome-scale metabolic model of Selenomonas sputigena ATCC 35185, version 2.01: 5 reactions and 6 genes.

1. 8-amino-7-oxononanoate synthase, EC 2.3.1.47
   L-alanine + H+ + Pimeloyl-CoA <-> 8-Amino-7-oxononanoate + CO2 + CoA  (cytosol)
   Genes: SELSPUOL_RS06445

2. adenosylmethionine-8-amino-7-oxononanoate transaminase, EC 2.6.1.62
   8-Amino-7-oxononanoate + S-Adenosyl-L-methionine <-> S-Adenosyl-4-methylthio-2-oxobutanoate + 7,8-Diaminononanoate  (cytosol)
   Genes: SELSPUOL_RS07000

3. dethiobiotin synthase, EC 6.3.3.3
   ATP + CO2 + 7,8-Diaminononanoate -> ADP + Dethiobiotin + 3 H+ + phosphate  (cytosol)
   Genes: SELSPUOL_RS06995

4. Biotin synthase, EC 2.8.1.6
   S-Adenosyl-L-methionine + Dethiobiotin + Sulfur -> Biotin + 5-Deoxyadenosine + H+ + L-methionine  (cytosol)
   Genes: SELSPUOL_RS02695

5. biotin-carboxyl-carrier-protein:carbon-dioxide ligase (ADP-forming)
   Holocarboxylase (biotin covalent bound to Lys residue of apoC) + ATP + Bicarbonate -> ADP + Carboxybiotin-carboxyl-carrier protein + H+ + phosphate  (cytosol)
   Genes: SELSPUOL_RS01625 and unknown genes and SELSPUOL_RS03540

Genes: SELSPUOL_RS07000, SELSPUOL_RS06445, SELSPUOL_RS01625, SELSPUOL_RS03540, SELSPUOL_RS02695, SELSPUOL_RS06995

Subsystem: Biotin metabolism